Organism: Methylobacterium soli. Proteins placed by automatic annotation (unreviewed entries).

Sub-pathway: sn-glycerol 3-phosphate from glycerol
Step 1 of 1: glycerol kinase (EC 2.7.1.30). Genes: glpK (F6X53_08995, A0A6L3T0E1)
  glycerol + ATP = sn-glycerol 3-phosphate + ADP + H(+) [RHEA:21644]

Pathway: glycerol degradation via glycerol kinase pathway (polyol metabolism) in Methylobacterium soli.
